L-leucine biosynthesis in Boletus reticuloceps

Class: Amino-acid biosynthesis. Proteins placed by automatic annotation (unreviewed entries).

Sub-pathway: L-leucine from 3-methyl-2-oxobutanoate
Step 2 of 4: 3-isopropylmalate dehydratase (EC 4.2.1.33). Genes: JVT61DRAFT_12715 (A0A8I2YSD2)
  (2R,3S)-3-isopropylmalate = (2S)-2-isopropylmalate [RHEA:32287]
